# RNA biosynthesis > transcriptional regulation > Homeobox  transcription factor superfamily > transcription factor (PHD)

Organism: Malus domestica
Source: MapMan bin assignment (PLAZA 5.0)

Genes assigned to this bin (4):
MD05G1092200 MD10G1100500 MD13G1241800 MD16G1248700

Identifier: 15.5.3.8
Parent bin: RNA biosynthesis > transcriptional regulation > Homeobox  transcription factor superfamily
